Organism: Coffea canephora
Source: MapMan bin assignment (PLAZA 5.0)

Genes assigned to this bin (1):
- Cc09_g09040

MapMan bin: Carbohydrate metabolism > starch metabolism > biosynthesis > starch synthase activities > starch synthase (SSIV)
Identifier: 3.2.2.4.4
Parent bin: Carbohydrate metabolism > starch metabolism > biosynthesis > starch synthase activities
